# External stimuli response > symbiont > arbuscule branching > transcription factor (MIG1)

Organism: Eucalyptus grandis
Source: MapMan bin assignment (PLAZA 5.0)

Genes assigned to this bin (5):
- Eucgr.H01009
- Eucgr.H01010
- LOC104417543 (DELLA protein RGL1)
- LOC104452156 (DELLA protein GAI1)
- LOC104452166 (DELLA protein RGL1)

Identifier: 26.10.2.4
Parent bin: External stimuli response > symbiont > arbuscule branching
